MapMan bin: Lipid metabolism > fatty acid biosynthesis > citrate shuttle > ATP-dependent citrate lyase heterodimer > beta chain
Species: Oryza alta
Database: MapMan bin assignment (PLAZA 5.0)
Identifier: 5.1.1.2.2
Parent bin: Lipid metabolism > fatty acid biosynthesis > citrate shuttle > ATP-dependent citrate lyase heterodimer

Genes assigned to this bin (2):
- GWHGAZTO002215
- GWHGAZTO054655
